Organism: Acinetobacter lanii. Proteins placed by automatic annotation (unreviewed entries).

Sub-pathway: sulfite from sulfate
Step 1 of 3: sulfate adenylyltransferase (EC 2.7.7.4). Genes: cysD (G8D99_11475, A0A6G8S5W1), cysN (G8D99_11470, A0A6G8S6A1)
  sulfate + ATP + H(+) = adenosine 5'-phosphosulfate + diphosphate [RHEA:18133]

Pathway: hydrogen sulfide biosynthesis (sulfur metabolism) in Acinetobacter lanii.
